Target: Nlrp9b
Organism: Mus musculus (translated from human by orthology)
Evidence: text mining, prediction, high-throughput screens or automatic expansion of pathway diagrams; not curated as such by hand
Identifier: Q66X22
Protein name: NACHT, LRR and PYD domains-containing protein 9B

Text-mined or predicted regulation:
Transcription factors without a cited paper, each regulates transcription of Nlrp9b: Ctcf, Egr1, Mitf [PAZAR, DoRothEA confidence D]